Receptor: CD69
Organism: Callithrix jacchus

Ligands in cell-cell communication lists:
1. ENSCJAG00000047609: listed by ConnectomeDB2025; inferred from the human pair; PMID 28783682
2. LGALS1: listed by ConnectomeDB2025; inferred from the human pair; PMID 24752896
3. MYL12B: listed by ConnectomeDB2025; inferred from the human pair; PMID 28783682
4. MYL9: listed by ConnectomeDB2025; inferred from the human pair; PMID 28783682
5. S100A8: listed by ConnectomeDB2025; inferred from the human pair; PMID 26296369
6. S100A9: listed by ConnectomeDB2025; inferred from the human pair; PMID 26296369